L-phenylalanine biosynthesis in Mesorhizobium prunaredense

Class: Amino-acid biosynthesis. Proteins placed by automatic annotation (unreviewed entries).

Sub-pathway: phenylpyruvate from prephenate
Step 1 of 1: prephenate dehydratase (EC 4.2.1.51). Genes: BQ8794_180065 (A0A1R3V4A3), BQ8794_200178 (A0A1R3V5J2)
  prephenate + H(+) = 3-phenylpyruvate + CO2 + H2O [RHEA:21648]
